Organism: Simiduia aestuariiviva. Proteins placed by automatic annotation (unreviewed entries).

Sub-pathway: sulfite from sulfate
Step 1 of 3: sulfate adenylyltransferase (EC 2.7.7.4). Genes: cysD (FHS30_001560, A0A839UR84), cysN (FHS30_001559, A0A839USM2)
  sulfate + ATP + H(+) = adenosine 5'-phosphosulfate + diphosphate [RHEA:18133]
Step 2 of 3: adenylyl-sulfate kinase (EC 2.7.1.25). Genes: cysC (FHS30_001539, A0A839USK1)
  adenosine 5'-phosphosulfate + ATP = 3'-phosphoadenylyl sulfate + ADP + H(+) [RHEA:24152]

Pathway: hydrogen sulfide biosynthesis (sulfur metabolism) in Simiduia aestuariiviva.
